Nitrate reduction (assimilation) in Caulobacter zeae

Class: Nitrogen metabolism. Proteins placed by automatic annotation (unreviewed entries).

Other members. Genes: SGCZBJ_20975 (A0A2N5D531)
